Molybdopterin biosynthesis in Picathartes gymnocephalus

Class: Cofactor biosynthesis. Proteins placed by automatic annotation (unreviewed entries).

Other members. Genes: Mocs1_0 (PICGYM_R10922, A0A851AX25), Mocs2_1 (PICGYM_R14988, A0A851AX96)
